Organism: Ananas comosus
Source: MapMan bin assignment (PLAZA 5.0)

Genes assigned to this bin (3):
- LOC109707524 (transcription initiation factor TFIID subunit 8-like)
- LOC109709279 (transcription initiation factor TFIID subunit 8-like)
- LOC109712444 (transcription initiation factor TFIID subunit 8-like)

MapMan bin: RNA biosynthesis > RNA polymerase II-dependent transcription > transcription co-activation > TFIId complex > component TAF8
Identifier: 15.3.4.2.6
Parent bin: RNA biosynthesis > RNA polymerase II-dependent transcription > transcription co-activation > TFIId complex
